NAD(+) biosynthesis in Paenibacillus pinisoli

Class: Cofactor biosynthesis. Proteins placed by automatic annotation (unreviewed entries).

Sub-pathway: iminoaspartate from L-aspartate (oxidase route)
Step 1 of 1: L-aspartate oxidase (EC 1.4.3.16). Genes: nadB (D3P09_26245, A0A3A6P8C0)
  L-aspartate + O2 = iminosuccinate + H2O2 [RHEA:25876]

Sub-pathway: quinolinate from iminoaspartate
Step 1 of 1: quinolinate synthase (EC 2.5.1.72). Genes: nadA (D3P09_26250, A0A3A6PKZ2)
  iminosuccinate + dihydroxyacetone phosphate = quinolinate + phosphate + 2 H2O + H(+) [RHEA:25888]

Sub-pathway: nicotinate D-ribonucleotide from quinolinate
Step 1 of 1: nicotinate-nucleotide diphosphorylase (carboxylating) (EC 2.4.2.19). Genes: nadC (D3P09_26240, A0A3A6PK95)
  nicotinate beta-D-ribonucleotide + CO2 + diphosphate = quinolinate + 5-phospho-alpha-D-ribose 1-diphosphate + 2 H(+) [RHEA:12733]

Sub-pathway: deamido-NAD(+) from nicotinate D-ribonucleotide
Step 1 of 1: nicotinate-nucleotide adenylyltransferase (EC 2.7.7.18). Genes: nadD (D3P09_04375, A0A3A6PSH2)
  nicotinate beta-D-ribonucleotide + ATP + H(+) = deamido-NAD(+) + diphosphate [RHEA:22860]

Sub-pathway: NAD(+) from deamido-NAD(+) (ammonia route)
Step 1 of 1: NAD(+) synthase (EC 6.3.1.5). Genes: nadE (D3P09_08500, A0A3A6PGT5)
  deamido-NAD(+) + NH4(+) + ATP = AMP + diphosphate + NAD(+) + H(+) [RHEA:21188]
